Organism: Chitinilyticum piscinae. Proteins placed by automatic annotation (unreviewed entries).

Other members. Genes: acpP (INR99_13020, A0A8J7G1I7)

Pathway: KDO(2)-lipid A biosynthesis (glycolipid biosynthesis) in Chitinilyticum piscinae.
